Organism: Kushneria marisflavi. Proteins placed by automatic annotation (unreviewed entries).

Sub-pathway: D-glycero-alpha-D-manno-heptose 7-phosphate and D-glycero-beta-D-manno-heptose 7-phosphate from sedoheptulose 7-phosphate
Step 1 of 1: D-sedoheptulose-7-phosphate isomerase (EC 5.3.1.28). Genes: gmhA (B9H00_15410, A0A240UT02), gmhA (B9H00_15835, A0A240UTE0)
  2 D-sedoheptulose 7-phosphate = D-glycero-alpha-D-manno-heptose 7-phosphate + D-glycero-beta-D-manno-heptose 7-phosphate [RHEA:27489]

Pathway: D-glycero-D-manno-heptose 7-phosphate biosynthesis (carbohydrate biosynthesis) in Kushneria marisflavi.
